Histidine metabolism - Salvia splendens (scarlet sage)
KEGG pathway sspl00340
Organism: Salvia splendens (scarlet sage) (Eukaryotes > Plants > Eudicots > Mint family)
Derived from the reference map by orthology, which does not show that the pathway is active here.
Class: Metabolism > Amino acid metabolism

## Histidine biosynthesis, PRPP => histidine (module M00026, complete in this genome)
(1) 5-Phospho-alpha-D-ribose 1-diphosphate <=> 1-(5-Phospho-D-ribosyl)-ATP. 1-(5-Phospho-D-ribosyl)-ATP + Diphosphate <=> ATP + 5-Phospho-alpha-D-ribose 1-diphosphate (R01071, EC 2.4.2.17). Catalysed by ATP phosphoribosyltransferase: 121749334, 121792346.
(2) 1-(5-Phospho-D-ribosyl)-ATP => Phosphoribosyl-AMP. 1-(5-Phospho-D-ribosyl)-ATP + H2O <=> Phosphoribosyl-AMP + Diphosphate (R04035, EC 3.6.1.31). Catalysed by phosphoribosyl-AMP cyclohydrolase / phosphoribosyl-ATP pyrophosphohydrolase: 121794985, 121800288.
(3) Phosphoribosyl-AMP => 5-(5-Phospho-D-ribosylaminoformimino)-1-(5-phosphoribosyl)-imidazole-4-carboxamide. Phosphoribosyl-AMP + H2O <=> 5-(5-Phospho-D-ribosylaminoformimino)-1-(5-phosphoribosyl)-imidazole-4-carboxamide (R04037, EC 3.5.4.19). Catalysed by phosphoribosyl-AMP cyclohydrolase / phosphoribosyl-ATP pyrophosphohydrolase: 121794985, 121800288.
(4) 5-(5-Phospho-D-ribosylaminoformimino)-1-(5-phosphoribosyl)-imidazole-4-carboxamide <=> N-(5'-Phospho-D-1'-ribulosylformimino)-5-amino-1-(5''-phospho-D-ribosyl)-4-imidazolecarboxamide (R04640, EC 5.3.1.16). Catalysed by phosphoribosylformimino-5-aminoimidazole carboxamide ribotide isomerase: APG10 (121798649).
(5) N-(5'-Phospho-D-1'-ribulosylformimino)-5-amino-1-(5''-phospho-D-ribosyl)-4-imidazolecarboxamide => D-erythro-1-(Imidazol-4-yl)glycerol 3-phosphate. N-(5'-Phospho-D-1'-ribulosylformimino)-5-amino-1-(5''-phospho-D-ribosyl)-4-imidazolecarboxamide + L-Glutamine <=> D-erythro-1-(Imidazol-4-yl)glycerol 3-phosphate + 1-(5'-Phosphoribosyl)-5-amino-4-imidazolecarboxamide + L-Glutamate (R04558, EC 4.3.2.10). Catalysed by imidazole glycerol-phosphate synthase: AT-HF (121774928).
(6) D-erythro-1-(Imidazol-4-yl)glycerol 3-phosphate => 3-(Imidazol-4-yl)-2-oxopropyl phosphate. D-erythro-1-(Imidazol-4-yl)glycerol 3-phosphate <=> 3-(Imidazol-4-yl)-2-oxopropyl phosphate + H2O (R03457, EC 4.2.1.19). Catalysed by imidazoleglycerol-phosphate dehydratase: 121777694, 121805674, 121809963.
(7) 3-(Imidazol-4-yl)-2-oxopropyl phosphate <=> L-Histidinol phosphate. L-Histidinol phosphate + 2-Oxoglutarate <=> 3-(Imidazol-4-yl)-2-oxopropyl phosphate + L-Glutamate (R03243, EC 2.6.1.9). Catalysed by histidinol-phosphate aminotransferase: 121797157, 121801341.
(8) L-Histidinol phosphate => L-Histidinol. L-Histidinol phosphate + H2O <=> L-Histidinol + Orthophosphate (R03013, EC 3.1.3.15). Catalysed by inositol-phosphate phosphatase / L-galactose 1-phosphate phosphatase / histidinol-phosphatase: 121749700, 121753114.
(9) L-Histidinol => L-Histidinal. L-Histidinol + NAD+ <=> L-Histidinal + NADH + H+ (R03012, EC 1.1.1.23). Catalysed by histidinol dehydrogenase: 121805884, 121806782.
(10) L-Histidinal => L-Histidine. L-Histidinal + H2O + NAD+ <=> L-Histidine + NADH + H+ (R01163, EC 1.1.1.23). Catalysed by histidinol dehydrogenase: 121805884, 121806782.

## Further reactions
- L-Glutamate + L-Cysteine => gamma-L-Glutamyl-L-cysteine. ATP + L-Glutamate + L-Cysteine <=> ADP + Orthophosphate + gamma-L-Glutamyl-L-cysteine (R00894, EC 6.3.2.2). Catalysed by glutamate---cysteine ligase: 121742399, 121745442, 121785504.
- Imidazole-4-acetaldehyde => Imidazole-4-acetate. Imidazole-4-acetaldehyde + NAD+ + H2O <=> Imidazole-4-acetate + NADH + H+ (R04065, EC 1.2.1.3). Catalysed by aldehyde dehydrogenase (NAD+): 121748310, 121755808, 121756856, 121758725, 121762588, 121767169, 121769907, 121774679, 121777234, 121781063, 121786119, 121787403, 121801245, 121801869, 121811165; aldehyde dehydrogenase family 7 member A1: 121769176, 121772143, 121789974, 121797122, 121801193.
- Carnosine => beta-Alanyl-N(pi)-methyl-L-histidine. S-Adenosyl-L-methionine + Carnosine <=> S-Adenosyl-L-homocysteine + beta-Alanyl-N(pi)-methyl-L-histidine (R02144, EC 2.1.1.22). Catalysed by carnosine N-methyltransferase: 121759932, 121763508.

## Modules complete in this genome
- Histidine biosynthesis, PRPP => histidine (M00026)
